Urate degradation in Amycolatopsis australiensis

Class: Purine metabolism. Proteins placed by automatic annotation (unreviewed entries).

Sub-pathway: (S)-allantoin from urate
Step 1 of 3: factor independent urate hydroxylase (EC 1.7.3.3). Genes: SAMN04489730_7883 (A0A1K1T407)
  urate + O2 + H2O = 5-hydroxyisourate + H2O2 [RHEA:21368]
